A KEGG organism pathway
Organism: Lysobacter gummosus (Prokaryotes > Bacteria > other Gammaproteobacteria > Lysobacter)
Genes are placed on KEGG's reference pathway by orthology. The organism may not use every step.

## Genes
* recJ (LG3211_2319): single-stranded-DNA-specific exonuclease RecJ [K07462; EC 3.1.-.-]
* ssb (LG3211_3679): single-stranded DNA-binding family protein [K03111]
* recF (LG3211_0003): DNA replication and repair RecF family protein [K03629]
* recO (LG3211_1755): DNA repair protein RecO [K03584]
* recR (LG3211_1722): recombination protein RecR [K06187]
* recA (LG3211_3196): protein RecA [K03553]
* polA (LG3211_5028): DNA polymerase I family protein [K02335; EC 2.7.7.7]
* ruvA (LG3211_3994): holliday junction DNA helicase RuvA [K03550]
* ruvB (LG3211_3990): holliday junction DNA helicase RuvB [K03551; EC 5.6.2.4]
* ruvC (LG3211_3995): crossover junction endodeoxyribonuclease RuvC [K01159; EC 3.1.21.10]
* recG (LG3211_0964): ATP-dependent DNA helicase RecG [K03655; EC 5.6.2.4]
* recB (LG3211_0092): exodeoxyribonuclease V, beta subunit [K03582; EC 3.1.11.5]
* recC (LG3211_0091): exodeoxyribonuclease V, gamma subunit [K03583; EC 3.1.11.5]
* recD (LG3211_0093): exodeoxyribonuclease V, alpha subunit [K03581; EC 3.1.11.5]
* LG3211_3336: DNA polymerase III, &alpha subunit [K02337; EC 2.7.7.7]
* dnaN (LG3211_0002): DNA polymerase III, beta subunit [K02338; EC 2.7.7.7]
* dnaX (LG3211_1719): DNA polymerase III, subunit gamma and tau [K02343; EC 2.7.7.7]
* holA (LG3211_3378): DNA polymerase III, delta subunit [K02340; EC 2.7.7.7]
* holB (LG3211_1743): DNA polymerase III, delta' subunit [K02341; EC 2.7.7.7]
* dnaQ (LG3211_1695): DNA polymerase III, epsilon subunit [K02342; EC 2.7.7.7]
* LG3211_4136: DNA polymerase III chi subunit, HolC family protein [K02339; EC 2.7.7.7]
* priA (LG3211_4959): primosomal protein N' [K04066; EC 5.6.2.4]

Name of this pathway: Homologous recombination - Lysobacter gummosus
KEGG pathway lgu03440
Class: Genetic Information Processing > Replication and repair

Homologous recombination (HR) is essential for the accurate repair of DNA double-strand breaks (DSBs), potentially lethal lesions. HR takes place in the late S-G2 phase of the cell cycle and involves the generation of a single-stranded region of DNA, followed by strand invasion, formation of a Holliday junction, DNA synthesis using the intact strand as a template, branch migration and resolution. It is investigated that RecA/Rad51 family proteins play a central role. The breast cancer susceptibility protein Brca2 and the RecQ helicase BLM (Bloom syndrome mutated) are tumor suppressors that maintain genome integrity, at least in part, through HR.
